Organism: Aestuariispira insulae. Proteins placed by automatic annotation (unreviewed entries).

Member: carnitine 3-dehydrogenase (EC 1.1.1.108). Genes: DFP90_101134 (A0A3D9HV59)
  carnitine + NAD(+) = 3-dehydrocarnitine + NADH + H(+) [RHEA:19265]

Pathway: carnitine metabolism (amine and polyamine metabolism) in Aestuariispira insulae.
